# Citrate cycle (TCA cycle) - Thermococcus peptonophilus
KEGG pathway tpep00020
Organism: Thermococcus peptonophilus (Prokaryotes > Archaea > Methanobacteriota > Thermococcus)
Derived from the reference map by orthology, which does not show that the pathway is active here.
Only part of this genome's gene assignments is listed here.
Class: Metabolism > Carbohydrate metabolism

Reactions:
* 2-Oxoglutarate <=> Succinyl-CoA. 2 Reduced ferredoxin + Succinyl-CoA + CO2 + 2 H+ <=> 2 Oxidized ferredoxin + 2-Oxoglutarate + CoA (R01197, EC 1.2.7.11, 1.2.7.3). Catalysed by 2-oxoglutarate/2-oxoacid ferredoxin oxidoreductase subunit alpha: A0127_00995, A0127_09265, A0127_09280; 2-oxoglutarate/2-oxoacid ferredoxin oxidoreductase subunit beta: A0127_01000, A0127_09270, A0127_09285; 2-oxoglutarate ferredoxin oxidoreductase subunit delta: A0127_09260; 2-oxoglutarate ferredoxin oxidoreductase subunit gamma: A0127_09275, A0127_09290.
* Pyruvate <=> Acetyl-CoA. 2 Reduced ferredoxin + Acetyl-CoA + CO2 + 2 H+ <=> 2 Oxidized ferredoxin + Pyruvate + CoA (R01196, EC 1.2.7.1, 1.2.7.11). Catalysed by pyruvate ferredoxin oxidoreductase alpha subunit: porA (A0127_05020); pyruvate ferredoxin oxidoreductase beta subunit: A0127_05025; pyruvate ferredoxin oxidoreductase delta subunit: porD (A0127_05015); 2-oxoglutarate/2-oxoacid ferredoxin oxidoreductase subunit alpha: A0127_00995, A0127_09265, A0127_09280; 2-oxoglutarate/2-oxoacid ferredoxin oxidoreductase subunit beta: A0127_01000, A0127_09270, A0127_09285; 2-oxoisovalerate/pyruvate ferredoxin oxidoreductase gamma subunit: A0127_04995.
* Oxaloacetate => Phosphoenolpyruvate. GTP + Oxaloacetate <=> GDP + Phosphoenolpyruvate + CO2 (R00431, EC 4.1.1.32). Catalysed by phosphoenolpyruvate carboxykinase (GTP): A0127_08120.
* Oxaloacetate => Phosphoenolpyruvate. ITP + Oxaloacetate <=> IDP + Phosphoenolpyruvate + CO2 (R00726, EC 4.1.1.32). Catalysed by phosphoenolpyruvate carboxykinase (GTP): A0127_08120.
* Pyruvate => Oxaloacetate. ATP + Pyruvate + HCO3- <=> ADP + Orthophosphate + Oxaloacetate (R00344, EC 6.4.1.1). Catalysed by pyruvate carboxylase subunit B: A0127_00170.

Modules complete in this genome:
* Gluconeogenesis, oxaloacetate => fructose-6P (M00003)
* Pyruvate oxidation, pyruvate => acetyl-CoA (M00307)
